A KEGG organism pathway
Organism: Actinoalloteichus hoggarensis (Prokaryotes > Bacteria > Actinomycetota > Actinoalloteichus)
The steps and any description are KEGG's general ones. This genome's genes are matched to them by orthology.

## Genes
lytC (AHOG_27950): N-acetylmuramoyl-L-alanine amidase LytC precursor [K01448; EC 3.5.1.28]
htrA (AHOG_04445): Serine protease Do-like HtrA [K04771; EC 3.4.21.107]
ppiA1 (AHOG_00090): Peptidyl-prolyl cis-trans isomerase A [K03767; EC 5.2.1.8]

This pathway is Cationic antimicrobial peptide (CAMP) resistance - Actinoalloteichus hoggarensis.
KEGG pathway ahg01503
Class: Human Diseases > Drug resistance: antimicrobial
